# Mcm3ap
Organism: Rattus norvegicus (translated from human by orthology)
Identifier: A0A0G2JV99

Regulation collected from pathway and interaction resources:
Cdk2 activates Mcm3ap [SIGNOR, phosphoELM; PMID 11526238]
Foxo1 (Forkhead box protein O1) induces transcription of Mcm3ap [Pavlidis2021; PMID 22810813]
Transcription factors without a cited paper, each regulates transcription of Mcm3ap: Spi1 [PAZAR, RegNetwork, TRED, DoRothEA confidence A]
Binding partners, no direction known: A0A8I5Y5L2 [SPIKE; PMID 20936779]; Apc [SPIKE; PMID 20936779]; Cdc42 [SPIKE; PMID 20936779]; Clstn1 [HPRD, SPIKE; PMID 12421765, 17145710]; Crmp1 [HPRD, SPIKE; PMID 16169070]; Eny2 [HINT, HPRD, SPIKE; PMID 22307388, 35271311, 16169070]; Nudt5 [HPRD, SPIKE; PMID 16169070]; Smad3 [HPRD, SPIKE; PMID 15231748]; Smad9 [HPRD, SPIKE; PMID 15231748]